Organism: Arachis duranensis

Inferred computationally, by protein orthology, from the curated rice pathway; names of forms and residue numbers follow that pathway's proteins.

Steps:

Reaction 1: Homoserine O-acetyltransferase
Reaction: homoserine + Ac-CoA → O-acetyl-L-homoserine + CoA-SH
Location: cytosol
Catalysed by: Aradu.SYE5N, homoserine O-acetyltransferase activity (EC 2.3.1.31)
Where:
  homoserine = L-homoserine
  Ac-CoA = acetyl-CoA(4-)
  CoA-SH = coenzyme A(4-)

Participating genes (1): Aradu.SYE5N

Name of the pathway: Homocysteine biosynthesis
Plant Reactome R-ADU-1119450; GO: obsolete homocysteine biosynthetic process (GO:0071268)

Parent pathway: Amino acid biosynthesis